Organism: Paenibacillus lautus. Proteins placed by automatic annotation (unreviewed entries).

Sub-pathway: L-glutamate from L-proline
Step 1 of 2: proline dehydrogenase (EC 1.5.5.2). Genes: D5F53_22930 (A0A385TNE2), D5F53_27400 (A0A385TQT5)
  L-proline + a quinone = (S)-1-pyrroline-5-carboxylate + a quinol + H(+) [RHEA:23784]

Pathway: L-proline degradation into L-glutamate (amino-acid degradation) in Paenibacillus lautus.
